Kalax.0402s0026 targets
Kalanchoe marnieriana, PlantRegMap

Method: promoter scan with the factor's binding motif, no further support

Genes with the motif in their promoter (261):
Kalax.0060s0141, Kalax.0298s0033, Kalax.0798s0011, Kalax.0812s0014, Kalax.0313s0029, Kalax.0045s0027, Kalax.0429s0017, Kalax.0128s0069, Kalax.1275s0007, Kalax.0354s0008, Kalax.0840s0008, Kalax.0019s0160, Kalax.0056s0029, Kalax.0435s0017, Kalax.0006s0149, Kalax.0014s0039, Kalax.0292s0021, Kalax.0225s0006, Kalax.0959s0006, Kalax.0057s0079, Kalax.0100s0024, Kalax.0798s0007, Kalax.0484s0020, Kalax.0729s0019, Kalax.0044s0149,
Kalax.0464s0027, Kalax.0096s0093, Kalax.0091s0082, Kalax.0075s0023, Kalax.0358s0032, Kalax.0092s0002, Kalax.0113s0020, Kalax.0564s0020, Kalax.0221s0005, Kalax.0162s0065, Kalax.0018s0169, Kalax.0994s0006, Kalax.0099s0090, Kalax.0652s0001, Kalax.0092s0106, Kalax.0173s0046, Kalax.0529s0004, Kalax.0449s0033, Kalax.0160s0034, Kalax.0561s0009, Kalax.1200s0007, Kalax.0057s0018, Kalax.1254s0003, Kalax.0115s0076, Kalax.0526s0022,
Kalax.0031s0075, Kalax.0843s0015, Kalax.0685s0024, Kalax.0112s0001, Kalax.0129s0044, Kalax.0639s0006, Kalax.0389s0005, Kalax.1191s0001, Kalax.0068s0033, Kalax.0091s0115, Kalax.1519s0001, Kalax.1423s0008, Kalax.0198s0039, Kalax.0032s0043, Kalax.0194s0025, Kalax.0015s0049, Kalax.0122s0056, Kalax.0054s0124, Kalax.1294s0005, Kalax.0270s0049, Kalax.0123s0020, Kalax.0399s0034, Kalax.0333s0021, Kalax.0530s0028, Kalax.0111s0064,
Kalax.1538s0001, Kalax.1100s0003, Kalax.0567s0021, Kalax.0017s0179, Kalax.0365s0011, Kalax.0113s0010, Kalax.0094s0054, Kalax.0276s0007, Kalax.0020s0186, Kalax.0164s0032, Kalax.0260s0029, Kalax.0009s0009, Kalax.0224s0005, Kalax.1400s0004, Kalax.1074s0007, Kalax.0058s0049, Kalax.0004s0078, Kalax.0132s0062, Kalax.0008s0181, Kalax.0054s0063, Kalax.0196s0031, Kalax.0051s0006, Kalax.0256s0002, Kalax.0227s0051, Kalax.0185s0049,
Kalax.0186s0022, Kalax.0906s0005, Kalax.0308s0037, Kalax.1254s0002, Kalax.1722s0001, Kalax.0034s0158, Kalax.0068s0052, Kalax.0010s0044, Kalax.0375s0028, Kalax.0010s0030, Kalax.0075s0069, Kalax.0497s0007, Kalax.1605s0003, Kalax.0393s0042, Kalax.0157s0051, Kalax.0752s0021, Kalax.1413s0005, Kalax.0249s0005, Kalax.1394s0003, Kalax.0435s0016, Kalax.0134s0042, Kalax.0911s0012, Kalax.0450s0045, Kalax.1588s0002, Kalax.0159s0072,
Kalax.0230s0040, Kalax.0516s0003, Kalax.0668s0003, Kalax.0940s0011, Kalax.0053s0011, Kalax.0011s0177, Kalax.0922s0010, Kalax.1186s0002, Kalax.0439s0024, Kalax.1523s0003, Kalax.0515s0005, Kalax.0161s0010, Kalax.0746s0004, Kalax.0898s0015, Kalax.0043s0036, Kalax.0048s0071, Kalax.0658s0011, Kalax.0023s0146, Kalax.1016s0006, Kalax.1267s0003, Kalax.0031s0100, Kalax.1323s0006, Kalax.0067s0045, Kalax.0896s0007, Kalax.0068s0110,
Kalax.0165s0023, Kalax.0032s0051, Kalax.0075s0012, Kalax.0734s0001, Kalax.0081s0012, Kalax.0083s0004, Kalax.0650s0002, Kalax.1364s0002, Kalax.0188s0007, Kalax.0028s0064, Kalax.0001s0269, Kalax.0868s0006, Kalax.0360s0001, Kalax.1240s0001, Kalax.0074s0061, Kalax.0006s0150, Kalax.0165s0006, Kalax.0034s0189, Kalax.0100s0030, Kalax.0034s0103, Kalax.0144s0059, Kalax.0387s0041, Kalax.0147s0024, Kalax.0012s0110, Kalax.0556s0002,
Kalax.0256s0001, Kalax.0263s0026, Kalax.1199s0007, Kalax.0351s0029, Kalax.0249s0033, Kalax.0097s0085, Kalax.0071s0009, Kalax.0327s0034, Kalax.0002s0292, Kalax.0377s0034, Kalax.0005s0228, Kalax.0090s0057, Kalax.0485s0033, Kalax.1076s0001, Kalax.0087s0060, Kalax.0002s0167, Kalax.0559s0018, Kalax.1739s0002, Kalax.0156s0027, Kalax.0547s0007, Kalax.0057s0113, Kalax.0097s0063, Kalax.0032s0158, Kalax.0174s0043, Kalax.0210s0020,
Kalax.0731s0021, Kalax.0066s0038, Kalax.0295s0016, Kalax.0054s0062, Kalax.0616s0015, Kalax.0004s0040, Kalax.0129s0059, Kalax.1383s0008, Kalax.0013s0020, Kalax.0220s0019, Kalax.0726s0026, Kalax.0535s0027, Kalax.0634s0019, Kalax.0432s0002, Kalax.0414s0029, Kalax.0441s0019, Kalax.0161s0030, Kalax.0015s0078, Kalax.0010s0240, Kalax.0028s0167, Kalax.0069s0103, Kalax.0624s0002, Kalax.0608s0004, Kalax.0342s0041, Kalax.0407s0025,
Kalax.0073s0073, Kalax.0038s0117, Kalax.0907s0009, Kalax.0196s0030, Kalax.0947s0001, Kalax.0473s0003, Kalax.1681s0003, Kalax.0949s0006, Kalax.0374s0015, Kalax.0001s0178, Kalax.0320s0038, Kalax.0157s0003, Kalax.0530s0027, Kalax.0574s0022, Kalax.0231s0025, Kalax.0157s0030, Kalax.0291s0009, Kalax.0017s0006, Kalax.0165s0028, Kalax.1083s0001, Kalax.0014s0139, Kalax.0102s0104, Kalax.0370s0040, Kalax.0163s0050, Kalax.1055s0006,
Kalax.0051s0070, Kalax.0347s0004, Kalax.0899s0015, Kalax.0177s0003, Kalax.0048s0125, Kalax.0250s0031, Kalax.0315s0008, Kalax.0129s0024, Kalax.0128s0083, Kalax.0020s0195, Kalax.1308s0006
